Organism: Candidatus Protochlamydia naegleriophila. Proteins placed by automatic annotation (unreviewed entries).

Member: lipid IVA 3-deoxy-D-manno-octulosonic acid transferase (EC 2.4.99.12); (Kdo)-lipid IVA 3-deoxy-D-manno-octulosonic acid transferase (EC 2.4.99.13); (Kdo)2-lipid IVA (2-8) 3-deoxy-D-manno-octulosonic acid transferase (EC 2.4.99.14). Genes: gseA (PNK_0982, A0A0U5JDY4)
  lipid IVA (E. coli) + CMP-3-deoxy-beta-D-manno-octulosonate = alpha-Kdo-(2->6)-lipid IVA (E. coli) + CMP + H(+) [RHEA:28066]
  alpha-Kdo-(2->6)-lipid IVA (E. coli) + CMP-3-deoxy-beta-D-manno-octulosonate = alpha-Kdo-(2->4)-alpha-Kdo-(2->6)-lipid IVA (E. coli) + CMP + H(+) [RHEA:28062]
  alpha-Kdo-(2->4)-alpha-Kdo-(2->6)-lipid IVA (E. coli) + CMP-3-deoxy-beta-D-manno-octulosonate = alpha-Kdo-(2->8)-alpha-Kdo-(2->4)-alpha-Kdo-(2->6)-lipid IVA (E. coli) + CMP + H(+) [RHEA:28154]

Pathway: LPS core biosynthesis (bacterial outer membrane biogenesis) in Candidatus Protochlamydia naegleriophila.
